One subsystem of 293424.9 (emmamglass/bacterialvaginosis_interactions), a genome-scale metabolic model of uncultured Gardnerella sp.: 15 reactions and 12 genes.
The model file names no subsystems; reactions are grouped by the subsystem or pathway that their identifiers have in BiGG, VMH, KEGG or MetaCyc, so a group may be only a fragment of its pathway.
The model names genes by KEGG entries, such as bac:BamMC406_5161. These are probably homologs, not this organism's own genes.

- O2 + gamma-L-Glutamylputrescine + H2O -> gamma-glutamyl-gamma-butyraldehyde + H2O2 + NH3 in the cytosol. rxn05124 (EC 1.4.3.-, 1.4.3.M3), encoded by bac:BamMC406_5161.
- trans-4-Hydroxy-L-proline + NAD <-> 3-Hydroxy-L-1-pyrroline-5-carboxylate + NADH + 2 H+ in the cytosol. HPROa (EC 1.5.1.2), encoded by gva:HMPREF0424_0647.
- NADP + trans-4-Hydroxy-L-proline <-> NADPH + 2 H+ + 3-Hydroxy-L-1-pyrroline-5-carboxylate in the cytosol. L-hydroxyproline dehydrogenase (NADP) (EC 1.5.1.2), encoded by gva:HMPREF0424_0647.
- 4-Guanidinobutanamide + H2O -> 4-Guanidinobutanoate + NH3 in the cytosol. 4-Guanidinobutanamide amidohydrolase (EC 3.5.1.4), encoded by lagg:B0E33_10030 or vei:Veis_0353.
- (2S,4R)-2-amino-4-hydroxypentanedioate + 2-Oxoglutarate <-> (2R)-2-hydroxy-4-oxopentanedioate + L-Glutamate in the cytosol. L-erythro-4-Hydroxyglutamate:2-oxoglutarate aminotransferase (EC 2.6.1.1, 2.6.1.23), encoded by gva:HMPREF0424_1220.
- ATP + L-Glutamate <-> L-Glutamyl 5-phosphate + ADP in the cytosol. ATP-L-glutamate 5-phosphotransferase (EC 2.7.2.11), encoded by gva:HMPREF0424_1221.
- NADPH + H+ + L-Glutamyl 5-phosphate -> L-Glutamate5-semialdehyde + NADP + Phosphate in the cytosol. Glutamate-5-Semialdehyde Dehydrogenase, Glyoxysome (EC 1.2.1.41), encoded by gva:HMPREF0424_1018.
- 2-Oxoglutarate + Ornithine <-> L-Glutamate + L-Glutamate5-semialdehyde in the cytosol. L-Ornithine:2-oxo-acid aminotransferase (EC 2.6.1.13), no gene assigned.
- Creatinine + H2O <-> Creatine in the cytosol. Creatinine amidohydrolase (EC 3.5.2.10), encoded by crs:FQB35_12790.
- Ornithine -> L-Proline + NH3 in the cytosol. L-Ornithine Ammonia-Lyase (Cyclizing; L-Proline-Forming) (EC 4.3.1.12), encoded by car:cauri_1343.
- L-Proline + NADP <-> 1-Pyrroline-5-carboxylate + NADPH + 2 H+ in the cytosol. 1-pyrroline-5-carboxylate reductase (EC 1.5.1.2), encoded by gva:HMPREF0424_0647.
- NAD + L-Proline <-> NADH + 2 H+ + 1-Pyrroline-5-carboxylate in the cytosol. 1-pyrroline-5-carboxylate reductase (EC 1.5.1.2), encoded by gva:HMPREF0424_0647.
- L-Proline -> D-Proline in the cytosol. Proline Racemase (EC 5.1.1.4), encoded by hdi:HDIA_0807.
- Putrescine + Acetyl-CoA -> N-Acetylputrescine + CoA + H+ in the cytosol. Acetyl-Coa:Putrescine N-Acetyltransferase (EC 2.3.1.57), encoded by vow:A9237_23535.
- Ornithine + Carbamoylphosphate -> Phosphate + H+ + Citrulline in the cytosol. Carbamoyl-phosphate:L-ornithine carbamoyltransferase (EC 2.1.3.3), encoded by stq:Spith_0607.

Genes: gva:HMPREF0424_1221, bac:BamMC406_5161, gva:HMPREF0424_0647, lagg:B0E33_10030, vei:Veis_0353, gva:HMPREF0424_1220, crs:FQB35_12790, car:cauri_1343, hdi:HDIA_0807, vow:A9237_23535, gva:HMPREF0424_1018, stq:Spith_0607

Subsystem: Arginine and proline metabolism